Organism: Modicisalibacter xianhensis. Proteins placed by automatic annotation (unreviewed entries).

Sub-pathway: L-leucine from 3-methyl-2-oxobutanoate
Step 1 of 4: 2-isopropylmalate synthase (EC 2.3.3.13). Genes: leuA (SAMN04487959_101199, A0A1I2Y2C7), leuA (SAMN04487959_101278, A0A1I2Y8N2)
  3-methyl-2-oxobutanoate + acetyl-CoA + H2O = (2S)-2-isopropylmalate + CoA + H(+) [RHEA:21524]
Step 2 of 4: 3-isopropylmalate dehydratase (EC 4.2.1.33). Genes: leuC (SAMN04487959_10726, A0A1I3BP61), leuD (SAMN04487959_10727, A0A1I3BPB9)
  (2R,3S)-3-isopropylmalate = (2S)-2-isopropylmalate [RHEA:32287]
Step 3 of 4: 3-isopropylmalate dehydrogenase (EC 1.1.1.85). Genes: leuB (SAMN04487959_10728, A0A1I3BPD5)
  (2R,3S)-3-isopropylmalate + NAD(+) = 4-methyl-2-oxopentanoate + CO2 + NADH [RHEA:32271]
Step 4 of 4: branched-chain-amino-acid transaminase (EC 2.6.1.42). Genes: ilvE (SAMN04487959_10827, A0A1I3C775), SAMN04487959_12323 (A0A1I3FZH8)
  L-leucine + 2-oxoglutarate = 4-methyl-2-oxopentanoate + L-glutamate [RHEA:18321]
  L-valine + 2-oxoglutarate = 3-methyl-2-oxobutanoate + L-glutamate [RHEA:24813]
  L-isoleucine + 2-oxoglutarate = (S)-3-methyl-2-oxopentanoate + L-glutamate [RHEA:24801]

Pathway: L-leucine biosynthesis (amino-acid biosynthesis) in Modicisalibacter xianhensis.
